Organism: Chenopodium quinoa
Source: MapMan bin assignment (MapMan store resource 546)

Genes assigned to this bin (3):
- aur62042354-ra
- aur62043788-ra
- yp_009561119.1

MapMan bin: Cellular respiration > oxidative phosphorylation > ATP synthase complex > peripheral MF1 subcomplex > subunit alpha
Identifier: 2.4.6.2.1
Parent bin: Cellular respiration > oxidative phosphorylation > ATP synthase complex > peripheral MF1 subcomplex
